Roseitalea-porphyridii (paromita98/RECONSTRUCTION-OF-GENOME-SCALE-METABOLIC-MODEL): 1,3-dichlorobenzene degradation
Organism: Roseitalea porphyridii
4 reactions.

- H+ + O2 + NADH + Trichlorobenzene A → NAD + 3,4,6-Trichloro-cis-1,2-dihydroxycyclohexa-3,5-diene in the cytosol. rxn04646 (EC 1.14.12.26), no gene assigned.
- H+ + O2 + NADH + Chlorobenzene → NAD + 3-Chloro-cis-1,2-dihydroxycyclohexa-3,5-diene in the cytosol. rxn04671 (EC 1.14.12.26), no gene assigned.
- H+ + O2 + NADH + 1,3-Dichlorobenzene → NAD + (1R,2S)-3,5-dichlorocyclohexa-3,5-diene-1,2-diol in the cytosol. RXN-9853 (EC 1.14.12.26), no gene assigned.
- H+ + O2 + NADH + o-Dichlorobenzene → NAD + (1R,2S)-3,4-dichlorocyclohexa-3,5-diene-1,2-diol in the cytosol. RXN-9878 (EC 1.14.12.26), no gene assigned.